Ribosome 30S subunit in Cellvibrio japonicus Ueda107

Genome GCF_000019225.1 (Gammaproteobacteria); 21 of 21 orthologous groups present.

- RpsA, Ribosomal protein S1 (COG0539): CJA_RS10275 (WP_012487716.1, 558 aa)
- RpsB, Ribosomal protein S2 (COG0052): CJA_RS05445 (WP_012486758.1, 246 aa)
- RpsC, Ribosomal protein S3 (COG0092): CJA_RS03445 (WP_012486368.1, 226 aa)
- RpsD, Ribosomal protein S4 or related protein (COG0522): CJA_RS03530 (WP_012486386.1, 206 aa)
- RpsE, Ribosomal protein S5 (COG0098): CJA_RS03500 (WP_012486379.1, 170 aa)
- RpsF, Ribosomal protein S6 (COG0360): CJA_RS14335 (WP_012488563.1, 147 aa)
- RpsG, Ribosomal protein S7 (COG0049): CJA_RS03395 (WP_012486360.1, 156 aa)
- RpsH, Ribosomal protein S8 (COG0096): CJA_RS03485 (WP_012486376.1, 130 aa)
- RpsI, Ribosomal protein S9 (COG0103): CJA_RS13455 (WP_012488380.1, 130 aa)
- RpsJ, Ribosomal protein S10 (COG0051): CJA_RS03410 (WP_007644456.1, 103 aa)
- RpsK, Ribosomal protein S11 (COG0100): CJA_RS03525 (WP_012486385.1, 131 aa)
- RpsL, Ribosomal protein S12 (COG0048): CJA_RS03390 (WP_041551958.1, 123 aa)
- RpsM, Ribosomal protein S13 (COG0099): CJA_RS03520 (WP_012486384.1, 118 aa)
- RpsN, Ribosomal protein S14 (COG0199): CJA_RS03480 (WP_012486375.1, 101 aa)
- RpsO, Ribosomal protein S15P/S13E (COG0184): CJA_RS02160 (WP_012486120.1, 89 aa)
- RpsP, Ribosomal protein S16 (COG0228): CJA_RS07005 (WP_041551246.1, 83 aa)
- RpsQ, Ribosomal protein S17 (COG0186): CJA_RS03460 (WP_012486371.1, 88 aa)
- RpsR, Ribosomal protein S18 (COG0238): CJA_RS14330 (WP_012488562.1, 75 aa)
- RpsS, Ribosomal protein S19 (COG0185): CJA_RS03435 (WP_012486366.1, 92 aa)
- RpsT, Ribosomal protein S20 (COG0268): CJA_RS04210 (WP_012486513.1, 88 aa)
- RpsU, Ribosomal protein S21 (COG0828): CJA_RS03745 (WP_012486429.1, 71 aa)
